Isopentenyl diphosphate biosynthesis via DXP pathway in Ammonifex degensii KC4

Class: Isoprenoid biosynthesis. Proteins placed by automatic annotation (unreviewed entries).

Sub-pathway: isopentenyl diphosphate from 1-deoxy-D-xylulose 5-phosphate
Step 1 of 6: 1-deoxy-D-xylulose-5-phosphate reductoisomerase (EC 1.1.1.267). Genes: dxr (Adeg_0586, C9RBV7)
  2-C-methyl-D-erythritol 4-phosphate + NADP(+) = 1-deoxy-D-xylulose 5-phosphate + NADPH + H(+) [RHEA:13717]
Step 3 of 6: 4-(cytidine 5'-diphospho)-2-C-methyl-D-erythritol kinase (EC 2.7.1.148). Genes: ispE (Adeg_2097, C9RA45)
  4-CDP-2-C-methyl-D-erythritol + ATP = 4-CDP-2-C-methyl-D-erythritol 2-phosphate + ADP + H(+) [RHEA:18437]
Step 4 of 6: 2-C-methyl-D-erythritol 2,4-cyclodiphosphate synthase (EC 4.6.1.12); 2-C-methyl-D-erythritol 4-phosphate cytidylyltransferase (EC 2.7.7.60). Genes: ispDF (Adeg_0401, C9RBC7)
  4-CDP-2-C-methyl-D-erythritol 2-phosphate = 2-C-methyl-D-erythritol 2,4-cyclic diphosphate + CMP [RHEA:23864]
  2-C-methyl-D-erythritol 4-phosphate + CTP + H(+) = 4-CDP-2-C-methyl-D-erythritol + diphosphate [RHEA:13429]
Step 5 of 6: (E)-4-hydroxy-3-methylbut-2-enyl-diphosphate synthase (flavodoxin) (EC 1.17.7.3). Genes: ispG (Adeg_0588, C9RBV9)
  (2E)-4-hydroxy-3-methylbut-2-enyl diphosphate + oxidized [flavodoxin] + H2O + 2 H(+) = 2-C-methyl-D-erythritol 2,4-cyclic diphosphate + reduced [flavodoxin] [RHEA:43604]
Step 6 of 6: 4-hydroxy-3-methylbut-2-enyl diphosphate reductase (EC 1.17.7.4). Genes: ispH (Adeg_1146, C9RDD7)
  dimethylallyl diphosphate + 2 oxidized [2Fe-2S]-[ferredoxin] + H2O = (2E)-4-hydroxy-3-methylbut-2-enyl diphosphate + 2 reduced [2Fe-2S]-[ferredoxin] + 2 H(+) [RHEA:24825]
  isopentenyl diphosphate + 2 oxidized [2Fe-2S]-[ferredoxin] + H2O = (2E)-4-hydroxy-3-methylbut-2-enyl diphosphate + 2 reduced [2Fe-2S]-[ferredoxin] + 2 H(+) [RHEA:24488]
